A KEGG organism pathway
Organism: Paraburkholderia pallida (Prokaryotes > Bacteria > Betaproteobacteria > Paraburkholderia)
Derived from the reference map by orthology, which does not show that the pathway is active here.

## Interactions and regulation (reference wiring, genes placed by orthology)
Key: -> activation, -| inhibition, => induced expression, =| repressed expression, --- binding, -+- dissociation, ..> indirect effect, -/- lost interaction, ... state change.
E1956_32255 [iscS]/E1956_36240 [iscS]/E1956_12075 [iscS] -> E1956_15605 [TST]
E1956_32255 [iscS]/E1956_36240 [iscS]/E1956_12075 [iscS] -> E1956_12865 [tusA]
moaD/E1956_20955 [moaD] --- moeB
moaD/E1956_20955 [moaD] -> E1956_09925 [MOCS2B]
E1956_32255 [iscS]/E1956_36240 [iscS]/E1956_12075 [iscS] -> moeB

## Genes
E1956_32255: aminotransferase class V-fold PLP-dependent enzyme [K04487; EC 2.8.1.7]
E1956_36240: IscS subfamily cysteine desulfurase [K04487; EC 2.8.1.7]
E1956_12075: IscS subfamily cysteine desulfurase [K04487; EC 2.8.1.7]
E1956_15605: sulfurtransferase [K01011; EC 2.8.1.1, 2.8.1.2]
E1956_12865: sulfurtransferase TusA family protein [K04085; EC 2.8.1.-]
mnmA (E1956_00550): tRNA 2-thiouridine(34) synthase MnmA [K00566; EC 2.8.1.13]
E1956_09925: molybdenum cofactor biosynthesis protein MoaE [K03635; EC 2.8.1.12]
moaA (E1956_07810): GTP 3',8-cyclase MoaA [K03639; EC 4.1.99.22]
moaD (E1956_09920): molybdopterin converting factor subunit 1 [K03636]
E1956_20955: MoaD/ThiS family protein [K03636]
moeB (E1956_01590): molybdopterin-synthase adenylyltransferase MoeB [K21029; EC 2.7.7.80]
moaC (E1956_05850): cyclic pyranopterin monophosphate synthase MoaC [K03637; EC 4.6.1.17]
E1956_07585: molybdopterin adenylyltransferase [K03831; EC 2.7.7.75]
thiS (E1956_04620): sulfur carrier protein ThiS [K03154]

The pathway described above: Sulfur relay system - Paraburkholderia pallida
KEGG pathway ppai04122
Class: Genetic Information Processing > Folding, sorting and degradation
